Endocytosis - Gallus gallus (chicken)
KEGG pathway gga04144
Organism: Gallus gallus (chicken) (Eukaryotes > Animals > Birds > Galliformes)
Genes are placed on KEGG's reference pathway by orthology. The organism may not use every step.
Class: Cellular Processes > Transport and catabolism

Endocytosis is a mechanism for cells to remove ligands, nutrients, and plasma membrane (PM) proteins, and lipids from the cell surface, bringing them into the cell interior. Transmembrane proteins entering through clathrin-dependent endocytosis (CDE) have sequences in their cytoplasmic domains that bind to the APs (adaptor-related protein complexes) and enable their rapid removal from the PM. In addition to APs and clathrin, there are numerous accessory proteins including dynamin. Depending on the various proteins that enter the endosome membrane, these cargoes are sorted to distinct destinations. Some cargoes, such as nutrient receptors, are recycled back to the PM. Ubiquitylated membrane proteins, such as activated growth-factor receptors, are sorted into intraluminal vesicles and eventually end up in the lysosome lumen via multivesicular endosomes (MVEs). There are distinct mechanisms of clathrin-independent endocytosis (CIE) depending upon the cargo and the cell type.

Interactions and regulation (reference wiring, genes placed by orthology)
  Key: -> activation, -| inhibition, => induced expression, =| repressed expression, --- binding, -+- dissociation, ..> indirect effect, -/- lost interaction, ... state change.
  TGFBR1/TGFBR2/TGFBR2L phosphorylates SMAD2/SMAD2W/SMAD3
  the complex of SH3KBP1 + SH3GL3 group (SH3GL3, SH3GL1, SH3GL2, SH3GLB1, SH3GLB2) + CBL/CBLB --- EGFR group (EGFR, PDGFRA, FGFR2, FGFR3, FGFR4, IGF1R)
  the complex of EPN3/EPN2 + EPS15L1/EPS15 --- EGFR group
  the complex of CLTA group (CLTA, CLTB, CLTC, CLTCL1) + AP2A2 group (AP2A2, AP2B1, AP2M1, AP2S1) --- EHD2
  CBL group (CBL, CBLB, NEDD4, NEDD4L, MDM2, TRAF6, RNF41, ITCH, SMURF1, SMURF2, WWP1, 107055431 [NEDD4L]) ubiquitinates EGFR group
  GRK1 group (GRK1, GRK7, GRK3, GRK2, GRK6, GRK4, GRK5) phosphorylates CCR5 group (CCR5, CCR2, CXCRL, CXCR4)
  RHOA --- IL2RA/IL2RB/IL2RG
  SRC phosphorylates CAV1/CAV2/CAV3
  RAB11FIP5/RAB11FIP2/RAB11FIP1 --- RAB11A/RAB11B
  EHD3 --- RBSN
  RBSN --- RAB4A
  RAB4A --- RUFY2/RUFY1
  VPS45 --- RBSN
  CHMP5 --- VPS4B/VPS4A
  VPS4B/VPS4A --- VTA1
  CHMP7 --- CHMP4B/CHMP4C
  CHMP4B/CHMP4C --- PDCD6IP
  CHMP1A/CHMP1B --- the complex of VPS4B/VPS4A + VTA1; CHMP2A/CHMP2B
  HGS --- STAM/STAM2
  MVB12B/MVB12A --- PDCD6IP

Genes
  RAB5B (100529061): ras-related protein Rab-5B [K07888]
  RAB11FIP3 (100857269): rab11 family-interacting protein 3 isoform X1 [K12485]
  PMLL (100857563): protein PML [K10054; EC 2.3.2.-]
  SMAP1 (100858913): stromal membrane-associated protein 1 isoform X1 [K12486]
  MHCY37 (100859134): class I histocompatibility antigen, F10 alpha chain [K06751]
  EPN3 (100859290): epsin-3 isoform X1 [K12471]
  MHCY13 (100859374): class I histocompatibility antigen, F10 alpha chain isoform X1 [K06751]
  AP2S1 (100859555): AP-2 complex subunit sigma [K11827]
  IL2RB (100859707): interleukin-2 receptor subunit beta precursor [K05069]
  EHD4 (100859860): EH domain-containing protein 4 isoform X2 [K12477]
  VPS37D (100859879): vacuolar protein sorting-associated protein 37D [K12185]
  PARD6A (101748842): partitioning defective 6 homolog alpha isoform X1 [K06093]
  ARPC5L (101752218): actin-related protein 2/3 complex subunit 5-like protein [K05754]
  MHCY65 (107049124): class I histocompatibility antigen, F10 alpha chain-like isoform X1 [K06751]
  ARF3 (107049507): ADP-ribosylation factor 3 [K07938]
  EHD2 (107049991): EH domain-containing protein 2 [K12469]
  MHCY11 (107050538): class I histocompatibility antigen, F10 alpha chain-like isoform X2 [K06751]
  107050879: LOW QUALITY PROTEIN: kinesin heavy chain-like [K10396; EC 5.6.1.3]
  107055431: E3 ubiquitin-protein ligase NEDD4-like isoform X1 [K13305; EC 2.3.2.26]
  CAV1 (373996): caveolin-1 [K06278]
  GIT2 (374035): ARF GTPase-activating protein GIT2 [K12487]
  CBL (374038): E3 ubiquitin-protein ligase CBL [K04707; EC 2.3.2.27]
  TGFBR1 (374094): TGF-beta receptor type-1 precursor [K04674; EC 2.7.11.30]
  NEDD4L (374119): E3 ubiquitin-protein ligase NEDD4-like isoform X1 [K13305; EC 2.3.2.26]
  ACTR3 (374197): actin-related protein 3 [K18584]
  CAV3 (378796): caveolin-3 [K12959]
  SMAD3 (395132): mothers against decapentaplegic homolog 3 [K23605]
  RAB5C (395197): ras-related protein Rab-5C [K07889]
  IL2RG (395199): cytokine receptor common subunit gamma isoform 2 precursor [K05070]
  SH3GL3 (395201): endophilin-A3 [K11247]
  SH3GL1 (395202): endophilin-A2 [K11247]
  SH3GL2 (395203): endophilin-A1 [K11247]
  SMAD2 (395247): mothers against decapentaplegic homolog 2 [K04500]
  CLTC (395272): clathrin heavy chain 1 [K04646]
  IL2RA (395294): interleukin-15 receptor subunit alpha precursor [K05068]
  CXCR4 (395324): C-X-C chemokine receptor type 4 [K04189]
  GRK1 (395431): rhodopsin kinase [K00909; EC 2.7.11.14]
  RHOA (395442): transforming protein RhoA [K04513]
  PDGFRA (395509): platelet-derived growth factor receptor alpha precursor [K04363; EC 2.7.10.1]
  FGFR4 (395603): fibroblast growth factor receptor 4 isoform X1 [K05095; EC 2.7.10.1]
  MDM2 (395609): E3 ubiquitin-protein ligase Mdm2 [K06643; EC 2.3.2.27]
  FOLR1 (395638): folate receptor alpha precursor [K13649]
  IGF2R (395817): cation-independent mannose-6-phosphate receptor precursor [K06564]
  HSPA8 (395853): heat shock cognate 71 kDa protein [K03283]
  IGF1R (395889): insulin-like growth factor 1 receptor precursor [K05087; EC 2.7.10.1]
  CDC42 (395917): cell division control protein 42 homolog precursor [K04393]
  RABEP1 (395930): rab GTPase-binding effector protein 1 [K12480]
  ACTR2 (396147): actin-related protein 2 [K17260]
  TFRC (396191): transferrin receptor protein 1 [K06503]
  HRAS (396229): GTPase HRas precursor [K02833]
  FGFR2 (396259): fibroblast growth factor receptor 2 precursor [K05093; EC 2.7.10.1]
  ARF5 (396265): ADP-ribosylation factor 5 [K07940]
  TGFBR2 (396399): TGF-beta receptor type-2 precursor [K04388; EC 2.7.11.30]
  CAPZB (396418): capping protein (actin filament) muscle Z-line, beta isoform 1 [K10365]
  SRC (396442): proto-oncogene tyrosine-protein kinase Src [K05704; EC 2.7.10.2]
  EGFR (396494): epidermal growth factor receptor precursor [K04361; EC 2.7.10.1]
  FGFR3 (396515): fibroblast growth factor receptor 3 precursor [K05094; EC 2.7.10.1]
  CAPZA1 (396521): F-actin-capping protein subunit alpha-1 [K10364]
  KIF5C (408046): kinesin heavy chain isoform 5C [K10396; EC 5.6.1.3]
  PML (415302): protein PML isoform X1 [K10054; EC 2.3.2.-]
  NEDD4 (415406): E3 ubiquitin-protein ligase NEDD4 isoform X1 [K10591; EC 2.3.2.26]
  USP8 (415451): ubiquitin carboxyl-terminal hydrolase 8 isoform X1 [K11839; EC 3.4.19.12]
  SPG21 (415526): maspardin isoform 1 [K19367]
  RAB11A (415544): ras-related protein Rab-11A [K07904]
  VPS35 (415750): vacuolar protein sorting-associated protein 35 [K18468]
  CHMP1A (415841): charged multivesicular body protein 1a [K12197]
  IST1 (415877): IST1 homolog isoform X1 [K19476]
  IQSEC1 (415976): IQ motif and SEC7 domain-containing protein 1 isoform X2 [K12495]
  RAB7A (416016): ras-related protein Rab-7a [K07897; EC 3.6.5.2]
  ARPC4 (416051): actin-related protein 2/3 complex subunit 4 [K05755]
  RBSN (416128): rabenosyn-5 isoform X1 [K12481]
  ARAP3 (416196): arf-GAP with Rho-GAP domain, ANK repeat and PH domain-containing protein 3 isoform X1 [K12490]
  CLTB (416226): clathrin light chain [K04645]
  GRK6 (416361): LOW QUALITY PROTEIN: G protein-coupled receptor kinase 6 [K08291; EC 2.7.11.16]
  SMURF1 (416487): E3 ubiquitin-protein ligase SMURF1 isoform X1 [K04678; EC 2.3.2.26]
  ARPC1B (416490): actin-related protein 2/3 complex subunit 1B [K05757]
  EPN2 (416524): epsin-2 [K12471]
  CYTH3 (416626): cytohesin-3 isoform X1 [K18441]
  SNX5 (416718): sorting nexin-5 [K17920]
  CLTCL1 (416765): clathrin heavy chain 2 isoform X5 [K04646]
  VPS37B (416835): vacuolar protein sorting-associated protein 37B [K12185]
  ARPC3 (416837): actin-related protein 2/3 complex subunit 3 [K05756]
  VPS29 (416867): vacuolar protein sorting-associated protein 29 [K18467]
  GRK3 (416904): beta-adrenergic receptor kinase 2 isoform X1 [K00910; EC 2.7.11.15]
  VPS29L (416931): vacuolar protein sorting 29 homolog [K18467]
  RAB35 (416983): ras-related protein Rab-35 [K07876]
  MHCY10 (417057): class I histocompatibility antigen, F10 alpha chain [K06751]
  MHCY58 (417067): class I histocompatibility antigen, F10 alpha chain-like isoform X1 [K06751]
  MVB12B (417092): multivesicular body subunit 12B [K12186]
  SH3GLB2 (417197): endophilin-B2 [K21269]
  DNM1 (417217): dynamin-1 isoform X4 [K01528; EC 3.6.5.5]
  AP2B1 (417525): AP-2 complex subunit beta isoform X2 [K11825]
  GIT1 (417584): ARF GTPase-activating protein GIT1 [K05737]
  WASL (417750): neural Wiskott-Aldrich syndrome protein [K23612]
  CAPZA2 (417771): F-actin-capping protein subunit alpha-2 [K10364]
  CAV2 (417772): caveolin-2 [K12958]
  EEA1 (417896): early endosome antigen 1 isoform X1 [K12478]
  CYTH4 (418043): cytohesin-4 [K18441]
  WASHC4 (418077): WASH complex subunit 4 isoform X1 [K18465]
  CCDC53 (418094): WASH complex subunit 3 isoform X2 [K18463]
  WASHC1 (418145): WASH complex subunit 1 [K18461]
  IQSEC3 (418146): IQ motif and SEC7 domain-containing protein 3 isoform X5 [K12495]
  ARFGAP3 (418224): ADP-ribosylation factor GTPase-activating protein 3 [K12493]
  CBLB (418406): E3 ubiquitin-protein ligase CBL-B isoform X2 [K22517; EC 2.3.2.27]
  CHMP2B (418461): charged multivesicular body protein 2b [K12192]
  SH3KBP1 (418608): SH3 domain-containing kinase-binding protein 1 [K12470]
  VPS36 (418883): vacuolar protein-sorting-associated protein 36 [K12190]
  SPG20 (418902): spartin isoform X1 [K19366]
  ITCH (419145): E3 ubiquitin-protein ligase Itchy homolog [K05632; EC 2.3.2.26]
  CHMP4B (419150): charged multivesicular body protein 4b [K12194]
  ARFGEF2 (419211): brefeldin A-inhibited guanine nucleotide-exchange protein 2 [K18442]
  ARFGAP1 (419241): ADP-ribosylation factor GTPase-activating protein 1 [K12492]
  RAB22A (419318): ras-related protein Rab-22A [K07891]
  PARD6B (419352): partitioning defective 6 homolog beta [K06093]
  PRKCZ (419399): protein kinase [K18952; EC 2.7.11.13]
  ACAP3 (419420): arf-GAP with coiled-coil, ANK repeat and PH domain-containing protein 3 isoform X2 [K12489]
  CHMP7 (419535): charged multivesicular body protein 7 [K15053]
  LDLRAP1 (419589): low density lipoprotein receptor adapter protein 1 [K12474]
  SMAP2 (419641): stromal membrane-associated protein 2 [K12486]
  VPS26B (419738): vacuolar protein sorting-associated protein 26B [K18466]
  SNF8 (419990): vacuolar-sorting protein SNF8 [K12188]
  VPS25 (420021): vacuolar protein-sorting-associated protein 25 isoform X2 [K12189]
  RAB11B (420063): ras-related protein Rab-11B [K07905]
  PIP5K1C (420072): phosphatidylinositol 4-phosphate 5-kinase type-1 gamma [K00889; EC 2.7.1.68]
  EPS15L1 (420147): epidermal growth factor receptor substrate 15-like 1 isoform X1 [K12472]
  ARFGEF1 (420170): brefeldin A-inhibited guanine nucleotide-exchange protein 1 [K18442]
  CHMP4C (420201): charged multivesicular body protein 4c [K24782]
  WWP1 (420212): NEDD4-like E3 ubiquitin-protein ligase WWP1 [K05633; EC 2.3.2.26]
  WASHC5 (420334): WASH complex subunit 5 [K18464]
  ARF1 (420398): ADP-ribosylation factor 1 [K07937]
  ACTR3B (420439): actin-related protein 3B isoform X2 [K18584]
  PARD3 (420468): partitioning defective 3 homolog [K04237]
  KIF5B (420472): kinesin-1 heavy chain isoform X2 [K10396; EC 5.6.1.3]
  STAM (420517): signal transducing adapter molecule 1 [K04705]
  WIPF3 (420634): WAS/WASL-interacting protein family member 3 isoform X1 [K19475]
  RAB5A (420649): ras-related protein Rab-5A [K07887]
  CCR5 (420695): C-C chemokine receptor type 5 [K04180]
  CCR2 (420696): C-C chemokine receptor type 2 [K04180]
  PDCD6IP (420725): programmed cell death 6-interacting protein [K12200]
  AMPH (420761): amphiphysin [K12562]
  VPS4B (420901): vacuolar protein sorting-associated protein 4B [K12196]
  CHMP5 (420968): charged multivesicular body protein 5 [K12198]
  EHD3 (421306): EH domain-containing protein 3 [K12476]
  RAB4A (421532): ras-related protein Rab-4A isoform X1 [K07879]
  VTA1 (421674): vacuolar protein sorting-associated protein VTA1 homolog isoform X2 [K12199]
  SNX3 (421772): sorting nexin-3 [K17918]
  LDLRAP1L (421982): low density lipoprotein receptor adapter protein 1 isoform X1 [K12474]
  RAB10 (421994): ras-related protein Rab-10 [K07903]
  CYTH1 (422085): cytohesin-1 [K18441]
  CHMP1B (422143): charged multivesicular body protein 1b [K12197]
  VPS37A (422732): vacuolar protein sorting-associated protein 37A [K12185]
  GRK4 (422879): G protein-coupled receptor kinase 4 [K08291; EC 2.7.11.16]
  CHMP3 (422918): charged multivesicular body protein 3 [K12193]
  RAB11FIP5 (422952): rab11 family-interacting protein 5 isoform X2 [K12484]
  VPS37C (423023): vacuolar protein sorting-associated protein 37C [K12185]
  TSG101 (423082): tumor susceptibility gene 101 protein [K12183]
  AP2A2 (423102): AP-2 complex subunit alpha-2 [K11824]
  TRAF6 (423163): TNF receptor-associated factor 6 [K03175; EC 2.3.2.27]
  ARFGAP2 (423187): ADP-ribosylation factor GTPase-activating protein 2 [K12493]
  RUFY2 (423687): RUN and FYVE domain-containing protein 2 isoform X3 [K12482]
  VPS26A (423696): vacuolar protein sorting-associated protein 26A [K18466]
  GBF1 (423758): Golgi-specific brefeldin A-resistance guanine nucleotide exchange factor 1 isoform X1 [K18443]
  PSD (423760): PH and SEC7 domain-containing protein 1 isoform X1 [K12494]
  WASHC2C (423772): WASH complex subunit FAM21C [K18462]
  ZFYVE27 (423839): protrudin [K19368]
  RAB11FIP2 (423924): rab11 family-interacting protein 2 [K12484]
  GRK5 (423929): G protein-coupled receptor kinase 5 isoform X2 [K08291; EC 2.7.11.16]
  AGAP1 (424024): arf-GAP with GTPase, ANK repeat and PH domain-containing protein 1 isoform X9 [K12491]
  WIPF1 (424143): WAS/WASL-interacting protein family member 1 [K19475]
  BIN1 (424228): myc box-dependent-interacting protein 1 [K12562]
  SNX4 (424260): sorting nexin-4 [K17919]
  TGFBR2L (424261): TGF-beta receptor type-2 isoform X2 [K04388; EC 2.7.11.30]
  STAM2 (424317): signal transducing adapter molecule 2 [K04705]
  DNM3 (424389): dynamin-3 isoform X6 [K01528; EC 3.6.5.5]
  SH3GLB1 (424522): endophilin-B1 [K11248]
  EPS15 (424633): epidermal growth factor receptor substrate 15 [K12472]
  ZFYVE9 (424639): zinc finger FYVE domain-containing protein 9 [K04679]
  DNAJC6 (424698): putative tyrosine-protein phosphatase auxilin [K09526]
  ACAP2 (424895): arf-GAP with coiled-coil, ANK repeat and PH domain-containing protein 2 [K12489]
  PLD1 (424986): phospholipase D1 isoform X1 [K01115; EC 3.1.4.4]
  PRKCI (424991): protein kinase [K06069; EC 2.7.11.13]
  BF2 (425389): Major histocompatibility complex class I antigen BF2 precursor [K06751]
  VPS4A (425637): vacuolar protein sorting-associated protein 4A [K12196]
  GRK2 (426000): beta-adrenergic receptor kinase 1 [K00910; EC 2.7.11.15]
  MVB12A (426089): multivesicular body subunit 12A [K12186]
  RNF41 (426468): E3 ubiquitin-protein ligase NRDP1 [K11981; EC 2.3.2.27]
  RUFY1 (426519): RUN and FYVE domain-containing protein 1 [K12482]
  SNX2 (426797): sorting nexin-2 [K17917]
  PIP5K1B (427243): phosphatidylinositol 4-phosphate 5-kinase type-1 beta [K00889; EC 2.7.1.68]
  CLTA (427284): clathrin light chain [K04644]
  ZFYVE16 (427315): zinc finger FYVE domain-containing protein 16 isoform X1 [K04679]
  DAB2 (427449): disabled homolog 2 isoform X1 [K12475]
  SNX1 (427480): sorting nexin-1 [K17917]
  PSD2 (427605): PH and SEC7 domain-containing protein 2 isoform X1 [K12494]
  MHCY38 (427746): MHC class I antigen YF5 precursor [K06751]
  RAB11FIP4 (427808): rab11 family-interacting protein 4 isoform X1 [K12485]
  SMURF2 (427809): E3 ubiquitin-protein ligase SMURF2 isoform X2 [K04678; EC 2.3.2.26]
  CAPZA3 (427929): F-actin-capping protein subunit alpha-3 [K10364]
  RAB8A (428352): ras-related protein Rab-8A [K07901]
  ASAP1 (428385): arf-GAP with SH3 domain, ANK repeat and PH domain-containing protein 1 isoform X5 [K12488]
  PARD6G (428511): partitioning defective 6 homolog gamma isoform X1 [K06093]
  CHMP6 (428673): charged multivesicular body protein 6 [K12195]
  HGS (428675): hepatocyte growth factor-regulated tyrosine kinase substrate isoform X1 [K12182]
  SNX12 (428704): sorting nexin-12 [K17918]
  ARAP2 (428790): arf-GAP with Rho-GAP domain, ANK repeat and PH domain-containing protein 2 isoform X2 [K18440]
  ARF6 (428927): ADP-ribosylation factor 6 [K07941]
  ARPC2 (429041): actin-related protein 2/3 complex subunit 2 [K05758]
  ARPC5 (429075): actin-related protein 2/3 complex subunit 5 [K05754]
  GRK7 (429125): rhodopsin kinase [K00909; EC 2.7.11.14]
  ASAP3 (429809): arf-GAP with SH3 domain, ANK repeat and PH domain-containing protein 3 isoform X1 [K12488]
  PIP5K1A (429983): phosphatidylinositol 4-phosphate 5-kinase type-1 alpha [K00889; EC 2.7.1.68]
  DNM2L (430067): LOW QUALITY PROTEIN: dynamin-2 [K23484; EC 3.6.5.5]
  MHCY3 (430600): class I histocompatibility antigen, F10 alpha chain-like [K06751]
  CXCRL (430652): C-X-C chemokine receptor type 2 [K05050]
  VPS45 (430741): vacuolar protein sorting-associated protein 45 [K12479]
  RAB31 (430750): ras-related protein Rab-31 isoform X1 [K07891]
  BF1 (693260): MHC BF1 class I precursor [K06751]
  AGAP3 (768507): arf-GAP with GTPase, ANK repeat and PH domain-containing protein 3 isoform X1 [K12491]
  ASAP2 (768599): arf-GAP with SH3 domain, ANK repeat and PH domain-containing protein 2 isoform X1 [K12488]
  SMAD2W (769000): mothers against decapentaplegic homolog 2 isoform X1 [K04500]
  DDEFL1 (769389): arf-GAP with SH3 domain, ANK repeat and PH domain-containing protein 1 isoform X1 [K12488]
  ARF4 (769725): ADP-ribosylation factor 4 [K07939]
  AP2M1 (770246): AP-2 complex subunit mu [K11826]
  ARPC1A (770269): actin-related protein 2/3 complex subunit 1A [K05757]
  PSD3 (770334): PH and SEC7 domain-containing protein 3 isoform X2 [K12494]
  RAB11FIP1 (770622): rab11 family-interacting protein 1 isoform X1 [K12484]
  SNX32 (771038): sorting nexin-6 [K17920]
  STAMBP (771090): STAM-binding protein isoform X2 [K11866; EC 3.4.19.12]
  WIPF2 (771898): WAS/WASL-interacting protein family member 2 isoform X2 [K19475]
  CHMP2A (776036): charged multivesicular body protein 2a [K12191]
  ACAP1 (776173): arf-GAP with coiled-coil, ANK repeat and PH domain-containing protein 1 [K12489]

Compounds on the reference map, across all species
GDP; GTP; 1-Phosphatidyl-1D-myo-inositol 3-phosphate; 1-Phosphatidyl-D-myo-inositol 4,5-bisphosphate; Phosphatidylinositol-3,4,5-trisphosphate; 1-Phosphatidyl-1D-myo-inositol 3,5-bisphosphate

Related pathways
  Cytokine-cytokine receptor interaction; Phosphatidylinositol signaling system; SNARE interactions in vesicular transport; Lysosome; TGF-beta signaling pathway

References
  Acconcia F et al. Ubiquitin in trafficking: the network at work. Exp Cell Res 315:1610-8 (2009) doi:10.1016/j.yexcr.2008.10.014
  Donaldson JG et al. Clathrin-independent endocytosis: a unique platform for cell signaling and PM remodeling. Cell Signal 21:1-6 (2009) doi:10.1016/j.cellsig.2008.06.020
  Sorkin A. Cargo recognition during clathrin-mediated endocytosis: a team effort. Curr Opin Cell Biol 16:392-9 (2004) doi:10.1016/j.ceb.2004.06.001
  Raiborg C and Stenmark H. The ESCRT machinery in endosomal sorting of ubiquitylated membrane proteins. Nature 458:445-52 (2009) doi:10.1038/nature07961
  Scita G and Di Fiore PP. The endocytic matrix. Nature 463:464-73 (2010) doi:10.1038/nature08910
  Le Roy C and Wrana JL. Clathrin- and non-clathrin-mediated endocytic regulation of cell signalling. Nat Rev Mol Cell Biol 6:112-26 (2005) doi:10.1038/nrm1571
  Jovic M et al. The early endosome: a busy sorting station for proteins at the crossroads. Histol Histopathol 25:99-112 (2010) doi:10.14670/HH-25.99
  Pietiainen VM et al. Viral entry, lipid rafts and caveosomes. Ann Med 37:394-403 (2005) doi:10.1080/07853890510011976
  Grant BD and Donaldson JG. Pathways and mechanisms of endocytic recycling. Nat Rev Mol Cell Biol 10:597-608 (2009) doi:10.1038/nrm2755
  Cullen PJ and Korswagen HC. Sorting nexins provide diversity for retromer-dependent trafficking events. Nat Cell Biol 14:29-37 (2012) doi:10.1038/ncb2374
